FAD biosynthesis in Antarctobacter aquimaris

Class: Cofactor biosynthesis. Proteins placed by automatic annotation (unreviewed entries).

Sub-pathway: FAD from FMN
Step 1 of 1: FAD synthase (EC 2.7.7.2); riboflavin kinase (EC 2.7.1.26). Genes: ribF (MAA8898_02126, A0A238KC48)
  FMN + ATP + H(+) = FAD + diphosphate [RHEA:17237]
  riboflavin + ATP = FMN + ADP + H(+) [RHEA:14357]
